L-kynurenine degradation in Algoriphagus machipongonensis

Class: Amino-acid degradation. Proteins placed by automatic annotation (unreviewed entries).

Sub-pathway: L-alanine and anthranilate from L-kynurenine
Step 1 of 1: kynureninase (EC 3.7.1.3). Genes: kynU (ALPR1_03225, A3HVP8)
  L-kynurenine + H2O = anthranilate + L-alanine + H(+) [RHEA:16813]
  3-hydroxy-L-kynurenine + H2O = 3-hydroxyanthranilate + L-alanine + H(+) [RHEA:25143]
